Lipid IV(A) biosynthesis in Paracoccus liaowanqingii

Class: Glycolipid biosynthesis. Proteins placed by automatic annotation (unreviewed entries).

Sub-pathway: lipid IV(A) from (3R)-3-hydroxytetradecanoyl-[acyl-carrier-protein] and UDP-N-acetyl-alpha-D-glucosamine
Step 2 of 6: UDP-3-O-acyl-N-acetylglucosamine deacetylase (EC 3.5.1.108). Genes: lpxC (E4L95_21130, A0A4Z1CCZ6)
  a UDP-3-O-[(3R)-3-hydroxyacyl]-N-acetyl-alpha-D-glucosamine + H2O = a UDP-3-O-[(3R)-3-hydroxyacyl]-alpha-D-glucosamine + acetate [RHEA:67816]

Not placed at a step:
Other members. Genes: lpxK (E4L95_23775, A0A4Z1BSE5), E4L95_19055 (A0A4Z1C9H6)
